One subsystem of EMBL GEMs Sphingomonas sanxanigenens DSM 19645 NX02, a genome-scale metabolic model of Sphingomonas sanxanigenens DSM 19645 NX02: 3 reactions and 6 genes.
The model file names no subsystems; reactions are grouped by the subsystem or pathway that their identifiers have in BiGG, VMH, KEGG or MetaCyc, so a group may be only a fragment of its pathway.

reaction | equation | compartment | EC | gene rule | PMID
Phosphoribosylformylglycinamidine synthase | ATP + N2-Formyl-N1-(5-phospho-D-ribosyl)glycinamide + L-Glutamine + H2O => ADP + 2-(Formamido)-N1-(5-phospho-D-ribosyl)acetamidine + L-Glutamate + 2 H+ + Phosphate | cytosol | 6.3.5.3 | WP_025290222.1 and WP_025292802.1 and WP_025292803.1 | -
Phosphoribosylaminoimidazole synthetase | ATP + 2-(Formamido)-N1-(5-phospho-D-ribosyl)acetamidine => ADP + 5-amino-1-(5-phospho-D-ribosyl)imidazole + H+ + Phosphate | cytosol | 6.3.3.1 | WP_025292749.1 | -
Uricase | 2 H2O + O2 + Urate => Allantoin + CO2 + Hydrogen peroxide | cytosol | 1.7.3.3 | WP_025290428.1 or WP_025290430.1 | -

Subsystem: Nucleotides and nucleic acids